Organism: Acer truncatum
Source: MapMan bin assignment (PLAZA 5.0)

Genes assigned to this bin (1):
- Atru.chr6.2309

MapMan bin: Carbohydrate metabolism > starch metabolism > degradation > dephosphorylation > alpha-amylase-binding scaffold protein (LSF1)
Identifier: 3.2.3.2.3
Parent bin: Carbohydrate metabolism > starch metabolism > degradation > dephosphorylation
